Pentose and glucuronate interconversions - Thermochaetoides thermophila
KEGG pathway cthr00040
Organism: Thermochaetoides thermophila (Eukaryotes > Fungi > Ascomycetes > Sordariomycetes)
Genes are placed on KEGG's reference pathway by orthology. The organism may not use every step.
Class: Metabolism > Carbohydrate metabolism

## Galacturonate degradation, fungi, galacturonate => glycerol (module M00630, partly present)
1. D-Galacturonate => L-Galactonate. L-Galactonate + NADP+ <=> D-Galacturonate + NADPH + H+ (R07676, EC 1.1.1.365, 1.1.1.-). Catalysed by D-galacturonate reductase: CTHT_0029150; D-galacturonate reductase: CTHT_0011490. Alternatively: L-Galactonate + NAD+ <=> D-Galacturonate + NADH + H+ (R10565, EC 1.1.1.-). Catalysed by D-galacturonate reductase: CTHT_0029150.
2. L-Galactonate => 2-Dehydro-3-deoxy-L-galactonate. L-Galactonate <=> 2-Dehydro-3-deoxy-L-galactonate + H2O (R10532, EC 4.2.1.146). Catalysed by L-galactonate dehydratase: CTHT_0042160.
3. 2-Dehydro-3-deoxy-L-galactonate => L-Glyceraldehyde. 2-Dehydro-3-deoxy-L-galactonate <=> Pyruvate + L-Glyceraldehyde (R10550, EC 4.1.2.54). Catalysed by L-threo-3-deoxy-hexylosonate aldolase: CTHT_0029160.
4. L-Glyceraldehyde => Glycerol. Reaction R10563. No gene is listed for this step.

## Pectin degradation (module M00081, partly present)
1. Pectin => Pectate. Pectin + n H2O <=> n Methanol + Pectate (R02362, EC 3.1.1.11). Catalysed by pectinesterase: CTHT_0037600.
2. Pectate => Digalacturonate. Reaction R02360. No gene is listed for this step.
3. Digalacturonate => D-Galacturonate. Digalacturonate + H2O <=> 2 D-Galacturonate (R07413, EC 3.2.1.67). Catalysed by galacturan 1,4-alpha-galacturonidase: CTHT_0061530.

## Further reactions
- UDP-glucose <=> UDP-glucuronate. UDP-glucose + H2O + 2 NAD+ <=> UDP-glucuronate + 2 NADH + 2 H+ (R00286, EC 1.1.1.22). Catalysed by UDPglucose 6-dehydrogenase: CTHT_0021980.
- D-Glucuronate <=> L-Gulonate. L-Gulonate + NADP+ <=> D-Glucuronate + NADPH + H+ (R01481, EC 1.1.1.2). Catalysed by alcohol dehydrogenase (NADP+): CTHT_0021230, CTHT_0000590.
- L-Xylulose <=> Xylitol. Xylitol + NADP+ <=> L-Xylulose + NADPH + H+ (R01904, EC 1.1.1.10). Catalysed by L-xylulose reductase: CTHT_0063500.
- Xylitol <=> D-Xylulose. Xylitol + NAD+ <=> D-Xylulose + NADH + H+ (R01896, EC 1.1.1.14, 1.1.1.9). Catalysed by L-iditol 2-dehydrogenase: CTHT_0011480, CTHT_0037830; D-xylulose reductase: CTHT_0073860.
- D-Xylulose <=> D-Xylulose 5-phosphate. ATP + D-Xylulose <=> ADP + D-Xylulose 5-phosphate (R01639, EC 2.7.1.17). Catalysed by xylulokinase: CTHT_0022560.
- D-Glucose 1-phosphate => UDP-glucose. UTP + D-Glucose 1-phosphate <=> Diphosphate + UDP-glucose (R00289, EC 2.7.7.9). Catalysed by UTP--glucose-1-phosphate uridylyltransferase: CTHT_0053750.
- Xylitol <=> D-Xylose. Xylitol + NADP+ <=> D-Xylose + NADPH + H+ (R01431, EC 1.1.1.307, 1.1.1.431). Catalysed by D-xylose reductase: CTHT_0056950.
- D-Xylose => Xylitol. Xylitol + NAD+ <=> D-Xylose + NADH + H+ (R09477, EC 1.1.1.307, 1.1.1.430). Catalysed by D-xylose reductase: CTHT_0056950.
- Pectate => D-Galacturonate. Pectate + H2O <=> D-Galacturonate + Pectate (R01982, EC 3.2.1.67). Catalysed by galacturan 1,4-alpha-galacturonidase: CTHT_0061530.
- Pectate => 4-(4-Deoxy-alpha-D-gluc-4-enuronosyl)-D-galacturonate. Pectate <=> 4-(4-Deoxy-alpha-D-gluc-4-enuronosyl)-D-galacturonate + Pectate (R02361, EC 4.2.2.2). Catalysed by pectate lyase: CTHT_0019340; pectate lyase: CTHT_0049540, CTHT_0045470.
- 2-Dehydro-3-deoxy-D-gluconate <=> (4S)-4,6-Dihydroxy-2,5-dioxohexanoate. 2-Dehydro-3-deoxy-D-gluconate + NAD+ <=> (4S)-4,6-Dihydroxy-2,5-dioxohexanoate + NADH + H+ (R01542, EC 1.1.1.127). Catalysed by 2-dehydro-3-deoxy-D-gluconate 5-dehydrogenase: CTHT_0011470.
- D-Ribulose 5-phosphate <=> D-Xylulose 5-phosphate (R01529, EC 5.1.3.1). Catalysed by ribulose-phosphate 3-epimerase: CTHT_0003090.
- D-Ribulose <=> D-Ribulose 5-phosphate. ATP + D-Ribulose <=> ADP + D-Ribulose 5-phosphate (R01526, EC 2.7.1.47). Catalysed by D-ribulokinase: CTHT_0008470.
- L-Arabitol <=> L-Xylulose. L-Arabitol + NAD+ <=> L-Xylulose + NADH + H+ (R01903, EC 1.1.1.12). Catalysed by L-arabinitol 4-dehydrogenase: CTHT_0058340.
- D-Arabitol <=> D-Ribulose. D-Arabitol + NAD+ <=> D-Ribulose + NADH + H+ (R07134, EC 1.1.1.250). Catalysed by D-arabinitol 2-dehydrogenase: CTHT_0013330.
